Pathway: Acarbose and validamycin biosynthesis - Bacillus bombysepticus
KEGG pathway bby00525
Organism: Bacillus bombysepticus (Prokaryotes > Bacteria > Bacilli > Bacillus)
The steps and any description are KEGG's general ones. This genome's genes are matched to them by orthology.
Class: Metabolism > Biosynthesis of other secondary metabolites

Reactions:
alpha-D-Sedoheptulopyranose 7-phosphate => 2-epi-5-epi-Valiolone. alpha-D-Sedoheptulopyranose 7-phosphate <=> 2-epi-5-epi-Valiolone + Orthophosphate (R10937, EC 4.2.3.152). Catalysed by 2-epi-5-epi-valiolone synthase: CY96_27945.
D-Glucose 1-phosphate => dTDP-glucose. dTTP + D-Glucose 1-phosphate <=> Diphosphate + dTDP-glucose (R02328, EC 2.7.7.24). Catalysed by glucose-1-phosphate thymidylyltransferase: CY96_05285.
dTDP-glucose => dTDP-4-oxo-6-deoxy-D-glucose. dTDP-glucose <=> dTDP-4-oxo-6-deoxy-D-glucose + H2O (R06513, EC 4.2.1.46). Catalysed by dTDP-glucose 4,6-dehydratase: CY96_05295.
